# Protein modification > methylation > type-I arginine N-methyltransferase (PRMT10)

Organism: Lupinus albus
Source: MapMan bin assignment (PLAZA 5.0)

Genes assigned to this bin (2):
- Lalb_Chr08g0234841
- Lalb_Chr23g0275241

Identifier: 18.10.2
Parent bin: Protein modification > methylation
